Organism: Glycine max
Source: PlantRegMap
Method: promoter scan with the factor's binding motif, no further support

Genes with the motif in their promoter (804):
Glyma.11G052000, Glyma.05G173300, Glyma.19G045200, Glyma.05G131000, Glyma.03G214100, Glyma.13G312000, Glyma.08G314100, Glyma.13G369000, Glyma.18G288600, Glyma.03G000100, Glyma.08G255800, Glyma.08G119300, Glyma.08G006700, Glyma.04G163200, Glyma.14G209200, Glyma.01G015200, Glyma.09G278000, Glyma.15G012000, Glyma.04G058800, Glyma.09G076400, Glyma.16G100600, Glyma.06G118900, Glyma.15G061900, Glyma.11G087700, Glyma.10G062600,
Glyma.17G196700, Glyma.19G167600, Glyma.03G035800, Glyma.07G263400, Glyma.13G064600, Glyma.01G083000, Glyma.12G025900, Glyma.08G322400, Glyma.01G022700, Glyma.12G191300, Glyma.11G042400, Glyma.04G040100, Glyma.12G173800, Glyma.19G152900, Glyma.20G237600, Glyma.10G155200, Glyma.01G034000, Glyma.14G110600, Glyma.11G180800, Glyma.13G044000, Glyma.10G147400, Glyma.16G079600, Glyma.01G175500, Glyma.08G251000, Glyma.05G126100,
Glyma.04G175800, Glyma.06G153200, Glyma.17G222000, Glyma.05G124600, Glyma.15G148600, Glyma.10G111400, Glyma.07G006800, Glyma.11G208300, Glyma.07G262300, Glyma.08G089500, Glyma.11G211300, Glyma.17G246700, Glyma.14G209300, Glyma.13G263800, Glyma.07G171000, Glyma.07G065600, Glyma.17G158400, Glyma.U034900, Glyma.08G091600, Glyma.18G123600, Glyma.20G112800, Glyma.13G262000, Glyma.13G197400, Glyma.04G179000, Glyma.01G190200,
Glyma.08G340100, Glyma.04G243500, Glyma.13G156900, Glyma.02G132700, Glyma.04G062800, Glyma.17G039300, Glyma.16G144200, Glyma.06G009900, Glyma.08G305500, Glyma.12G073500, Glyma.09G250800, Glyma.09G177700, Glyma.08G051000, Glyma.08G285900, Glyma.19G198000, Glyma.07G162500, Glyma.19G154700, Glyma.01G090000, Glyma.06G019100, Glyma.15G175100, Glyma.13G243900, Glyma.02G190900, Glyma.01G047300, Glyma.04G091400, Glyma.09G153400,
Glyma.13G053200, Glyma.02G065800, Glyma.19G070800, Glyma.16G036900, Glyma.19G047300, Glyma.01G018600, Glyma.08G051900, Glyma.08G044300, Glyma.06G060400, Glyma.08G320200, Glyma.01G125200, Glyma.05G007000, Glyma.06G291300, Glyma.06G066100, Glyma.13G061400, Glyma.04G163000, Glyma.18G157800, Glyma.17G142700, Glyma.U042800, Glyma.07G096800, Glyma.17G051000, Glyma.07G251800, Glyma.18G007200, Glyma.16G181900, Glyma.19G047900,
Glyma.05G179200, Glyma.17G115700, Glyma.12G061200, Glyma.06G222300, Glyma.12G014900, Glyma.02G295300, Glyma.15G144700, Glyma.16G175800, Glyma.08G301200, Glyma.10G111100, Glyma.16G208200, Glyma.09G202000, Glyma.08G146200, Glyma.09G246400, Glyma.07G192900, Glyma.17G095400, Glyma.16G178900, Glyma.13G085800, Glyma.19G133800, Glyma.08G043500, Glyma.06G116400, Glyma.05G090000, Glyma.16G212100, Glyma.11G044000, Glyma.05G107200,
Glyma.17G195100, Glyma.16G015500, Glyma.08G322000, Glyma.15G074100, Glyma.16G221900, Glyma.10G161300, Glyma.02G296900, Glyma.01G204400, Glyma.04G195300, Glyma.14G222400, Glyma.12G015300, Glyma.09G115500, Glyma.09G118900, Glyma.09G161400, Glyma.13G036100, Glyma.08G047400, Glyma.02G198100, Glyma.18G241200, Glyma.12G057100, Glyma.01G023200, Glyma.09G014000, Glyma.20G040800, Glyma.04G199300, Glyma.08G207000, Glyma.01G017900,
Glyma.10G285400, Glyma.08G256100, Glyma.13G033000, Glyma.11G137700, Glyma.16G132500, Glyma.06G170700, Glyma.18G243700, Glyma.01G103700, Glyma.06G046600, Glyma.11G168100, Glyma.05G062000, Glyma.10G184000, Glyma.02G182100, Glyma.09G204400, Glyma.02G292800, Glyma.15G117300, Glyma.09G258000, Glyma.13G257200, Glyma.06G093200, Glyma.08G344400, Glyma.03G203600, Glyma.12G181700, Glyma.09G132400, Glyma.09G022300, Glyma.06G064900,
Glyma.06G232600, Glyma.02G182600, Glyma.01G107100, Glyma.19G084100, Glyma.10G170400, Glyma.12G122100, Glyma.20G102900, Glyma.12G146500, Glyma.15G198300, Glyma.15G135400, Glyma.13G054600, Glyma.01G048700, Glyma.03G174300, Glyma.05G044200, Glyma.05G227800, Glyma.06G024900, Glyma.15G205700, Glyma.03G055000, Glyma.20G187000, Glyma.10G187900, Glyma.08G215000, Glyma.15G188100, Glyma.03G196700, Glyma.10G108000, Glyma.13G032800,
Glyma.15G182400, Glyma.05G128800, Glyma.10G190000, Glyma.13G077200, Glyma.02G160500, Glyma.05G173700, Glyma.02G290900, Glyma.01G237300, Glyma.04G133400, Glyma.08G286700, Glyma.05G198900, Glyma.18G086000, Glyma.16G172900, Glyma.04G126000, Glyma.05G195100, Glyma.19G022700, Glyma.10G163900, Glyma.02G013300, Glyma.15G248100, Glyma.14G083100, Glyma.18G206600, Glyma.14G045700, Glyma.17G121500, Glyma.07G025200, Glyma.05G137200,
Glyma.14G051800, Glyma.10G136700, Glyma.08G226200, Glyma.02G169100, Glyma.11G129800, Glyma.11G167700, Glyma.06G124400, Glyma.06G140900, Glyma.11G156200, Glyma.20G109800, Glyma.06G258200, Glyma.08G331700, Glyma.20G185600, Glyma.14G128000, Glyma.15G255900, Glyma.02G264000, Glyma.19G154600, Glyma.13G033300, Glyma.20G018900, Glyma.11G013300, Glyma.10G219300, Glyma.10G203000, Glyma.15G166700, Glyma.15G174800, Glyma.20G226800,
Glyma.15G174500, Glyma.01G194700, Glyma.10G213000, Glyma.10G112000, Glyma.07G184300, Glyma.03G230700, Glyma.09G280100, Glyma.01G024500, Glyma.20G128500, Glyma.18G183700, Glyma.15G148500, Glyma.06G103300, Glyma.05G233000, Glyma.03G094700, Glyma.10G099600, Glyma.06G122300, Glyma.18G072500, Glyma.13G092000, Glyma.09G083200, Glyma.07G199700, Glyma.07G228200, Glyma.18G067200, Glyma.03G135500, Glyma.20G043000, Glyma.03G172500,
Glyma.12G016700, Glyma.01G204600, Glyma.17G242100, Glyma.08G331300, Glyma.08G151800, Glyma.10G103500, Glyma.18G133400, Glyma.16G194600, Glyma.07G146700, Glyma.19G004400, Glyma.15G175000, Glyma.20G054100, Glyma.17G152700, Glyma.01G199800, Glyma.12G048800, Glyma.U032400, Glyma.04G147500, Glyma.06G034600, Glyma.04G153800, Glyma.14G001300, Glyma.09G103300, Glyma.08G195700, Glyma.06G022200, Glyma.09G273600, Glyma.07G228500,
Glyma.06G202900, Glyma.10G021000, Glyma.14G165600, Glyma.17G204400, Glyma.17G017600, Glyma.11G083700, Glyma.U013700, Glyma.14G063200, Glyma.13G051900, Glyma.15G053100, Glyma.13G085900, Glyma.05G232600, Glyma.15G044700, Glyma.13G316100, Glyma.19G063200, Glyma.16G148200, Glyma.19G213100, Glyma.04G103600, Glyma.02G192700, Glyma.06G060300, Glyma.U010700, Glyma.06G276100, Glyma.09G168200, Glyma.07G173400, Glyma.09G237000,
Glyma.03G183300, Glyma.06G255800, Glyma.18G008800, Glyma.02G005000, Glyma.10G266900, Glyma.02G072500, Glyma.14G181900, Glyma.13G291400, Glyma.04G203900, Glyma.15G142600, Glyma.08G269800, Glyma.17G217100, Glyma.01G236500, Glyma.20G011300, Glyma.03G006000, Glyma.02G100400, Glyma.16G075700, Glyma.09G107900, Glyma.14G070600, Glyma.20G082900, Glyma.16G155200, Glyma.01G098500, Glyma.08G148400, Glyma.20G076600, Glyma.01G040900,
Glyma.18G203000, Glyma.12G053000, Glyma.18G104700, Glyma.12G149600, Glyma.03G200400, Glyma.09G041900, Glyma.06G035900, Glyma.16G050400, Glyma.14G058700, Glyma.08G355300, Glyma.16G100800, Glyma.17G018100, Glyma.16G133400, Glyma.20G072500, Glyma.19G069100, Glyma.08G244000, Glyma.04G202100, Glyma.05G242800, Glyma.03G214500, Glyma.02G043500, Glyma.03G101600, Glyma.08G206300, Glyma.15G267700, Glyma.15G223100, Glyma.04G165800,
Glyma.04G045800, Glyma.13G283700, Glyma.13G066100, Glyma.08G067100, Glyma.18G175900, Glyma.05G011900, Glyma.20G133900, Glyma.19G184100, Glyma.11G042100, Glyma.03G152200, Glyma.01G236000, Glyma.13G108700, Glyma.19G020100, Glyma.02G001900, Glyma.06G205000, Glyma.08G331600, Glyma.04G092500, Glyma.08G244100, Glyma.20G071200, Glyma.07G197800, Glyma.11G253800, Glyma.04G153900, Glyma.10G163700, Glyma.06G309200, Glyma.18G298400,
Glyma.01G003900, Glyma.02G158900, Glyma.08G359400, Glyma.13G040200, Glyma.08G294500, Glyma.15G174300, Glyma.14G189300, Glyma.13G137400, Glyma.19G062100, Glyma.17G221000, Glyma.06G235300, Glyma.18G034200, Glyma.13G133100, Glyma.18G017300, Glyma.07G015200, Glyma.10G098400, Glyma.08G242400, Glyma.07G029500, Glyma.09G203600, Glyma.08G268500, Glyma.08G144800, Glyma.07G053700, Glyma.13G239200, Glyma.20G048700, Glyma.11G240100,
Glyma.10G118800, Glyma.19G238900, Glyma.03G106200, Glyma.13G203900, Glyma.04G171500, Glyma.06G088600, Glyma.13G108400, Glyma.12G206000, Glyma.07G098100, Glyma.08G034800, Glyma.10G038800, Glyma.09G166700, Glyma.12G101500, Glyma.12G118400, Glyma.19G261800, Glyma.02G298500, Glyma.09G150700, Glyma.07G256000, Glyma.08G144200, Glyma.06G031200, Glyma.03G047600, Glyma.17G240200, Glyma.17G184000, Glyma.15G174900, Glyma.05G039200,
Glyma.08G072900, Glyma.20G037600, Glyma.01G065300, Glyma.17G216400, Glyma.07G000600, Glyma.20G191100, Glyma.12G012100, Glyma.10G224800, Glyma.14G118000, Glyma.09G042000, Glyma.13G174700, Glyma.19G204700, Glyma.12G007200, Glyma.13G224800, Glyma.06G098200, Glyma.01G243900, Glyma.07G217500, Glyma.08G144400, Glyma.13G011000, Glyma.12G018300, Glyma.19G217300, Glyma.10G112500, Glyma.05G177600, Glyma.15G067700, Glyma.05G024100,
Glyma.09G074900, Glyma.08G175400, Glyma.17G178100, Glyma.14G186600, Glyma.10G045400, Glyma.12G160100, Glyma.10G065000, Glyma.19G064900, Glyma.13G209600, Glyma.02G053600, Glyma.03G217000, Glyma.18G158100, Glyma.05G048800, Glyma.03G186800, Glyma.18G096800, Glyma.18G100200, Glyma.13G128300, Glyma.08G322200, Glyma.10G241700, Glyma.17G125200, Glyma.09G050900, Glyma.18G278800, Glyma.20G103500, Glyma.13G033100, Glyma.13G078300,
Glyma.16G108500, Glyma.19G197600, Glyma.07G074300, Glyma.19G262100, Glyma.18G139500, Glyma.20G090000, Glyma.10G273300, Glyma.20G070600, Glyma.16G084100, Glyma.18G193700, Glyma.14G073000, Glyma.08G305700, Glyma.03G200000, Glyma.11G091700, Glyma.14G081600, Glyma.09G167100, Glyma.17G175200, Glyma.10G149300, Glyma.11G203900, Glyma.09G045500, Glyma.05G040100, Glyma.08G150900, Glyma.01G109400, Glyma.17G128700, Glyma.14G187900,
Glyma.19G187600, Glyma.07G262400, Glyma.03G237000, Glyma.07G067400, Glyma.01G084700, Glyma.15G180500, Glyma.10G137600, Glyma.17G072700, Glyma.08G136900, Glyma.09G028700, Glyma.13G304600, Glyma.14G150900, Glyma.06G017400, Glyma.12G026600, Glyma.10G194100, Glyma.15G175300, Glyma.09G252600, Glyma.07G157700, Glyma.08G275300, Glyma.02G196600, Glyma.09G144100, Glyma.01G231700, Glyma.20G135900, Glyma.10G279600, Glyma.05G080300,
Glyma.08G041400, Glyma.02G300200, Glyma.06G104800, Glyma.02G008000, Glyma.13G260700, Glyma.14G187100, Glyma.10G291200, Glyma.15G174400, Glyma.03G185400, Glyma.17G262500, Glyma.03G179300, Glyma.06G263800, Glyma.19G007600, Glyma.06G192000, Glyma.13G070000, Glyma.13G044700, Glyma.10G238300, Glyma.17G034900, Glyma.12G110400, Glyma.03G113900, Glyma.09G118400, Glyma.06G296300, Glyma.17G152600, Glyma.13G164600, Glyma.13G305200,
Glyma.14G043800, Glyma.09G112400, Glyma.19G243200, Glyma.05G025100, Glyma.06G090900, Glyma.02G011900, Glyma.08G156200, Glyma.19G219300, Glyma.02G291400, Glyma.15G221400, Glyma.08G323600, Glyma.15G174700, Glyma.14G166700, Glyma.19G254900, Glyma.08G213300, Glyma.20G202900, Glyma.13G317900, Glyma.19G225700, Glyma.10G116400, Glyma.13G342700, Glyma.06G233600, Glyma.17G034700, Glyma.11G242600, Glyma.15G025300, Glyma.18G123900,
Glyma.14G181100, Glyma.09G036700, Glyma.17G223500, Glyma.03G062200, Glyma.16G178800, Glyma.13G095700, Glyma.15G261400, Glyma.01G215200, Glyma.08G040400, Glyma.08G250900, Glyma.04G207900, Glyma.04G126300, Glyma.05G051900, Glyma.10G177800, Glyma.01G238000, Glyma.17G115500, Glyma.13G128100, Glyma.09G085800, Glyma.19G010400, Glyma.19G223200, Glyma.06G121300, Glyma.07G008700, Glyma.05G028800, Glyma.19G014600, Glyma.08G179300,
Glyma.07G081500, Glyma.10G041400, Glyma.03G161300, Glyma.01G139800, Glyma.20G209400, Glyma.08G351500, Glyma.19G105200, Glyma.13G123900, Glyma.07G002600, Glyma.19G207100, Glyma.09G279500, Glyma.06G315100, Glyma.19G150700, Glyma.15G026600, Glyma.20G109500, Glyma.06G221800, Glyma.01G237900, Glyma.03G081100, Glyma.10G081100, Glyma.15G017100, Glyma.07G176200, Glyma.13G323600, Glyma.14G019800, Glyma.03G194300, Glyma.03G016300,
Glyma.14G204000, Glyma.03G088800, Glyma.15G098100, Glyma.13G256000, Glyma.03G196300, Glyma.10G157700, Glyma.08G075400, Glyma.11G079700, Glyma.18G294700, Glyma.20G060900, Glyma.10G153900, Glyma.08G344200, Glyma.16G035700, Glyma.14G169300, Glyma.08G270000, Glyma.09G023000, Glyma.02G132500, Glyma.03G072500, Glyma.04G247700, Glyma.15G141600, Glyma.08G269000, Glyma.10G285500, Glyma.20G246600, Glyma.20G057000, Glyma.04G141500,
Glyma.19G243100, Glyma.12G231600, Glyma.07G170900, Glyma.06G003700, Glyma.17G027100, Glyma.05G130900, Glyma.01G117200, Glyma.17G130300, Glyma.14G222300, Glyma.02G153900, Glyma.11G230800, Glyma.13G322500, Glyma.13G350200, Glyma.07G059500, Glyma.03G221500, Glyma.16G131100, Glyma.01G078500, Glyma.07G042000, Glyma.01G104000, Glyma.05G039300, Glyma.15G114700, Glyma.08G357500, Glyma.01G177900, Glyma.15G038800, Glyma.12G194400,
Glyma.15G133400, Glyma.18G287200, Glyma.08G221100, Glyma.15G222000, Glyma.08G331000, Glyma.07G005900, Glyma.12G051400, Glyma.14G027600, Glyma.07G149900, Glyma.11G043600, Glyma.11G129700, Glyma.02G113500, Glyma.08G011400, Glyma.01G142100, Glyma.06G158700, Glyma.03G062700, Glyma.19G173800, Glyma.02G178700, Glyma.18G093300, Glyma.11G113100, Glyma.02G037200, Glyma.01G202300, Glyma.11G256500, Glyma.18G004000, Glyma.10G181100,
Glyma.09G276700, Glyma.18G287100, Glyma.12G047500, Glyma.12G026100, Glyma.16G119800, Glyma.13G087100, Glyma.02G172900, Glyma.11G013400, Glyma.14G179100, Glyma.U005200, Glyma.13G178200, Glyma.15G175500, Glyma.06G302300, Glyma.03G108400, Glyma.18G096900, Glyma.03G065700, Glyma.15G232400, Glyma.08G152400, Glyma.13G066300, Glyma.07G105100, Glyma.04G090500, Glyma.06G111100, Glyma.11G206000, Glyma.16G073200, Glyma.05G046400,
Glyma.12G164500, Glyma.11G127800, Glyma.20G108600, Glyma.13G137600, Glyma.04G108300, Glyma.01G096700, Glyma.12G050400, Glyma.10G181400, Glyma.04G107100, Glyma.16G022800, Glyma.09G000500, Glyma.12G203400, Glyma.15G004800, Glyma.18G265800, Glyma.19G032600, Glyma.10G295900, Glyma.13G358600, Glyma.18G262900, Glyma.09G040100, Glyma.16G118600, Glyma.13G071100, Glyma.18G131600, Glyma.15G175400, Glyma.10G185700, Glyma.08G144100,
Glyma.08G357900, Glyma.20G046700, Glyma.14G064700, Glyma.02G222300

Regulon: Glyma.20G192300 targets
